AGORA2 Clostridiales sp 1 7 47FAA: Alanine and aspartate metabolism
Organism: Clostridiales sp 1 7 47FAA
9 reactions and 18 genes.

reaction | equation | compartment | EC | gene rule | PMID
Alanine Racemase | L-alanine <=> D-alanine | cytosol | 5.1.1.1 | 457421.5.5059.peg | -
D-alanine--D-alanine ligase (EC 6.3.2.4) | 2 D-alanine + ATP => ADP + D-Alanyl-D-alanine + proton + hydrogenphosphate | cytosol | 6.3.2.4 | 457421.5.peg.1254 | -
Argininosuccinate Lyase | N(omega)-(L-Arginino)succinate <=> L-arginine + Fumarate | cytosol | 4.3.2.1 | 457421.5.3465_26.peg or 457421.5.5052_25.peg | -
Argininosuccinate Synthase | L-aspartate + ATP + L-citrulline => AMP + N(omega)-(L-Arginino)succinate + proton + Diphosphate | cytosol | 6.3.4.5 | 457421.5.3482_23.peg | -
Asparagine Synthase (Glutamine-Hydrolysing) | L-aspartate + ATP + L-glutamine + Water => AMP + L-asparagine + L-glutamate + proton + Diphosphate | cytosol | 6.3.5.4 | 457421.5.4885_14.peg | -
L-Asparagine Amidohydrolase / Cyanoamino Acid Metabolism / Nitrogen Metabolism Ec:3.5.1.1 Ec:3.5.1.38 | L-asparagine + Water => L-aspartate + Ammonium | cytosol | 3.5.1.38 | 457421.5.3296_16.peg or 457421.5.5300_15.peg | -
asparagine synthetase | L-aspartate + ATP + Ammonium => AMP + L-asparagine + proton + Diphosphate | cytosol | 6.3.1.1 | 457421.5.3577.peg | -
L-aspartase | L-aspartate => Fumarate + Ammonium | cytosol | 4.3.1.1 | 457421.5.peg.1187 or 457421.5.peg.3992 or 457421.5.peg.4971 | -
Aspartate Transaminase | 2-Oxoglutarate + L-aspartate <=> L-glutamate + Oxaloacetate | cytosol | 2.6.1.1 | 457421.5.2319.peg or 457421.5.4082.peg or 457421.5.4268.peg or 457421.5.4860.peg or 457421.5.5459.peg or 457421.5.5487.peg | -

Genes: 457421.5.peg.1254, 457421.5.5059.peg, 457421.5.3465_26.peg, 457421.5.5052_25.peg, 457421.5.3482_23.peg, 457421.5.4885_14.peg, 457421.5.3577.peg, 457421.5.peg.1187, 457421.5.peg.3992, 457421.5.peg.4971, 457421.5.2319.peg, 457421.5.4082.peg, 457421.5.4268.peg, 457421.5.4860.peg, 457421.5.5459.peg, 457421.5.5487.peg, 457421.5.3296_16.peg, 457421.5.5300_15.peg